Organism: Mus musculus (translated from human by orthology)

Regulation collected from pathway and interaction resources:
1. Prkce (Protein kinase C epsilon type) activates [this gene product] [PhosphoSite, REACH, SIGNOR, Sparser; PMID 29038521]
2. Cebpa (CCAAT/enhancer-binding protein alpha) regulates transcription of [this gene product] [HOCOMOCO, PAZAR, DoRothEA confidence C; PMID 20219941]
3. E2f4 (Transcription factor E2F4) regulates transcription of [this gene product] [HTRIdb; PMID 17531812]
4. Phosphorylation at Ser307 by Prkce [PhosphoSite, REACH, SIGNOR, Sparser; PMID 29038521]
5. Binding partners, no direction known: Mllt3 [HINT, HuRI, IntAct; PMID 33961781, 32296183]

Target: Miip
Identifier: A2A7Y5
Protein name: Migration and invasion-inhibitory protein